Organism: Acinetobacter gyllenbergii CIP 110306 = MTCC 11365. Proteins placed by automatic annotation (unreviewed entries).

Sub-pathway: L-serine from 3-phospho-D-glycerate
Step 1 of 3: phosphoglycerate dehydrogenase (EC 1.1.1.95); 2-oxoglutarate reductase (EC 1.1.1.399). Genes: F957_00433 (A0A829HNR3)
  (2R)-3-phosphoglycerate + NAD(+) = 3-phosphooxypyruvate + NADH + H(+) [RHEA:12641]
  (R)-2-hydroxyglutarate + NAD(+) = 2-oxoglutarate + NADH + H(+) [RHEA:49612]
Step 2 of 3: phosphoserine transaminase (EC 2.6.1.52). Genes: serC (F957_01534, A0A829HI74)
  O-phospho-L-serine + 2-oxoglutarate = 3-phosphooxypyruvate + L-glutamate [RHEA:14329]
  4-(phosphooxy)-L-threonine + 2-oxoglutarate = (R)-3-hydroxy-2-oxo-4-phosphooxybutanoate + L-glutamate [RHEA:16573]
Step 3 of 3: phosphoserine phosphatase (EC 3.1.3.3). Genes: F957_00122 (A0A829HLK8)
  O-phospho-D-serine + H2O = D-serine + phosphate [RHEA:24873]
  O-phospho-L-serine + H2O = L-serine + phosphate [RHEA:21208]

Pathway: L-serine biosynthesis (amino-acid biosynthesis) in Acinetobacter gyllenbergii CIP 110306 = MTCC 11365.
